# Glycine, serine and threonine metabolism - Campylobacter vicugnae
KEGG pathway camz00260
Organism: Campylobacter vicugnae (Prokaryotes > Bacteria > Campylobacterota > Campylobacter)
Projected from a reference pathway through KEGG orthologs, so not all of it need apply to this organism.
Class: Metabolism > Amino acid metabolism

[Threonine biosynthesis, aspartate => homoserine => threonine (module M00018, complete in this genome)]
1. L-Aspartate => 4-Phospho-L-aspartate. ATP + L-Aspartate <=> ADP + 4-Phospho-L-aspartate (R00480, EC 2.7.2.4). Catalysed by aspartate kinase: lysC (CVIC12175_0869).
2. 4-Phospho-L-aspartate => L-Aspartate 4-semialdehyde. L-Aspartate 4-semialdehyde + Orthophosphate + NADP+ <=> 4-Phospho-L-aspartate + NADPH + H+ (R02291, EC 1.2.1.11). Catalysed by aspartate-semialdehyde dehydrogenase: asd (CVIC12175_0298).
3. L-Aspartate 4-semialdehyde <=> L-Homoserine. L-Homoserine + NAD+ <=> L-Aspartate 4-semialdehyde + NADH + H+ (R01773, EC 1.1.1.3). Catalysed by homoserine dehydrogenase: hom (CVIC12175_1248). Alternatively: L-Homoserine + NADP+ <=> L-Aspartate 4-semialdehyde + NADPH + H+ (R01775, EC 1.1.1.3). Catalysed by homoserine dehydrogenase: hom.
4. L-Homoserine => O-Phospho-L-homoserine. ATP + L-Homoserine <=> ADP + O-Phospho-L-homoserine (R01771, EC 2.7.1.39). Catalysed by homoserine kinase: thrB (CVIC12175_1361).
5. O-Phospho-L-homoserine => L-Threonine. O-Phospho-L-homoserine + H2O <=> L-Threonine + Orthophosphate (R01466, EC 4.2.3.1). Catalysed by threonine synthase: thrC (CVIC12175_0739).

[Serine biosynthesis, glycerate-3P => serine (module M00020, complete in this genome)]
1. 3-Phospho-D-glycerate <=> 3-Phosphonooxypyruvate. 3-Phospho-D-glycerate + NAD+ <=> 3-Phosphonooxypyruvate + NADH + H+ (R01513, EC 1.1.1.95). Catalysed by D-3-phosphoglycerate dehydrogenase / 2-oxoglutarate reductase: serA (CVIC12175_0566).
2. 3-Phosphonooxypyruvate <=> O-Phospho-L-serine. O-Phospho-L-serine + 2-Oxoglutarate <=> 3-Phosphonooxypyruvate + L-Glutamate (R04173, EC 2.6.1.52). Catalysed by phosphoserine aminotransferase: serC (CVIC12175_1294).
3. O-Phospho-L-serine => L-Serine. O-Phospho-L-serine + H2O <=> L-Serine + Orthophosphate (R00582, EC 3.1.3.3). Catalysed by phosphoserine phosphatase: serB (CVIC12175_0268).

[Further reactions]
- Glycine <=> L-Serine. 5,10-Methylenetetrahydrofolate + Glycine + H2O <=> Tetrahydrofolate + L-Serine (R00945, EC 2.1.2.1). Catalysed by glycine hydroxymethyltransferase: glyA (CVIC12175_0696).
- L-Serine => Pyruvate. L-Serine <=> Pyruvate + Ammonia (R00220, EC 4.3.1.19). Catalysed by threonine dehydratase: ilvA (CVIC12175_0519).
- L-Allothreonine => L-2-Amino-3-oxobutanoic acid. L-Allothreonine + NADP+ <=> L-2-Amino-3-oxobutanoic acid + NADPH + H+ (R10851, EC 1.1.1.381). Catalysed by 3-hydroxy acid dehydrogenase / malonic semialdehyde reductase: CVIC12175_0807.
- L-Threonine => 2-Oxobutanoate. L-Threonine <=> 2-Oxobutanoate + Ammonia (R00996, EC 4.3.1.19). Catalysed by threonine dehydratase: ilvA.
- L-Serine => Phosphatidylserine. CDP-diacylglycerol + L-Serine <=> CMP + Phosphatidylserine (R01800, EC 2.7.8.8). Catalysed by CDP-diacylglycerol---serine O-phosphatidyltransferase: pssA (CVIC12175_0415).
- L-Serine => L-Tryptophan. L-Serine + Indoleglycerol phosphate <=> L-Tryptophan + D-Glyceraldehyde 3-phosphate + H2O (R02722, EC 4.2.1.20). Catalysed by tryptophan synthase alpha chain: trpA (CVIC12175_1235); tryptophan synthase beta chain: trpB (CVIC12175_1234).
- 2-Phospho-D-glycerate <=> 3-Phospho-D-glycerate (R01518, EC 5.4.2.12). Catalysed by 2,3-bisphosphoglycerate-independent phosphoglycerate mutase: pgm (CVIC12175_0395).

[Modules complete in this genome]
- Serine biosynthesis, glycerate-3P => serine (M00020)
- Threonine biosynthesis, aspartate => homoserine => threonine (M00018)
